LOC107777142 targets (part 5 of 11)
Nicotiana tabacum, PlantRegMap

Genes with the motif in their promoter, continued:
LOC107786720, LOC107786721, LOC107786722, LOC107786729, LOC107786736, LOC107786737, LOC107786744, LOC107786745, LOC107786752, LOC107786760, LOC107786764, LOC107786765, LOC107786767, LOC107786778, LOC107786782, LOC107786791, LOC107786794, LOC107786795, LOC107786798, LOC107786801, LOC107786803, LOC107786804, LOC107786807, LOC107786810, LOC107786812,
LOC107786821, LOC107786825, LOC107786826, LOC107786829, LOC107786839, LOC107786845, LOC107786858, LOC107786864, LOC107786865, LOC107786867, LOC107786869, LOC107786874, LOC107786877, LOC107786887, LOC107786888, LOC107786892, LOC107786894, LOC107786895, LOC107786909, LOC107786913, LOC107786917, LOC107786918, LOC107786920, LOC107786933, LOC107786934,
LOC107786940, LOC107786941, LOC107786946, LOC107786947, LOC107786948, LOC107786957, LOC107786960, LOC107786966, LOC107786967, LOC107786977, LOC107786987, LOC107786988, LOC107786990, LOC107786991, LOC107786992, LOC107786994, LOC107786996, LOC107787003, LOC107787006, LOC107787012, LOC107787013, LOC107787019, LOC107787030, LOC107787032, LOC107787033,
LOC107787036, LOC107787038, LOC107787053, LOC107787056, LOC107787060, LOC107787062, LOC107787063, LOC107787066, LOC107787072, LOC107787073, LOC107787076, LOC107787094, LOC107787107, LOC107787109, LOC107787110, LOC107787111, LOC107787113, LOC107787117, LOC107787119, LOC107787120, LOC107787123, LOC107787124, LOC107787125, LOC107787130, LOC107787131,
LOC107787139, LOC107787143, LOC107787144, LOC107787148, LOC107787150, LOC107787151, LOC107787152, LOC107787154, LOC107787157, LOC107787159, LOC107787164, LOC107787169, LOC107787170, LOC107787172, LOC107787176, LOC107787178, LOC107787188, LOC107787193, LOC107787194, LOC107787197, LOC107787198, LOC107787201, LOC107787206, LOC107787210, LOC107787231,
LOC107787237, LOC107787240, LOC107787241, LOC107787242, LOC107787245, LOC107787247, LOC107787248, LOC107787249, LOC107787254, LOC107787264, LOC107787267, LOC107787268, LOC107787269, LOC107787273, LOC107787275, LOC107787281, LOC107787283, LOC107787289, LOC107787291, LOC107787293, LOC107787295, LOC107787298, LOC107787302, LOC107787303, LOC107787314,
LOC107787315, LOC107787316, LOC107787323, LOC107787327, LOC107787336, LOC107787338, LOC107787353, LOC107787355, LOC107787360, LOC107787362, LOC107787364, LOC107787366, LOC107787373, LOC107787374, LOC107787379, LOC107787380, LOC107787387, LOC107787392, LOC107787393, LOC107787395, LOC107787397, LOC107787398, LOC107787406, LOC107787413, LOC107787415,
LOC107787418, LOC107787421, LOC107787424, LOC107787429, LOC107787432, LOC107787437, LOC107787439, LOC107787443, LOC107787444, LOC107787446, LOC107787452, LOC107787455, LOC107787462, LOC107787470, LOC107787472, LOC107787473, LOC107787474, LOC107787477, LOC107787479, LOC107787492, LOC107787495, LOC107787496, LOC107787507, LOC107787519, LOC107787520,
LOC107787523, LOC107787525, LOC107787528, LOC107787533, LOC107787543, LOC107787552, LOC107787554, LOC107787555, LOC107787557, LOC107787559, LOC107787562, LOC107787565, LOC107787567, LOC107787571, LOC107787572, LOC107787573, LOC107787576, LOC107787582, LOC107787593, LOC107787594, LOC107787598, LOC107787599, LOC107787603, LOC107787608, LOC107787610,
LOC107787611, LOC107787613, LOC107787617, LOC107787619, LOC107787624, LOC107787625, LOC107787626, LOC107787635, LOC107787641, LOC107787644, LOC107787646, LOC107787647, LOC107787650, LOC107787655, LOC107787658, LOC107787666, LOC107787668, LOC107787669, LOC107787677, LOC107787679, LOC107787683, LOC107787685, LOC107787700, LOC107787706, LOC107787714,
LOC107787718, LOC107787720, LOC107787735, LOC107787736, LOC107787748, LOC107787751, LOC107787753, LOC107787760, LOC107787767, LOC107787769, LOC107787770, LOC107787772, LOC107787777, LOC107787778, LOC107787785, LOC107787791, LOC107787792, LOC107787797, LOC107787799, LOC107787813, LOC107787815, LOC107787819, LOC107787822, LOC107787827, LOC107787845,
LOC107787853, LOC107787857, LOC107787859, LOC107787863, LOC107787864, LOC107787868, LOC107787874, LOC107787876, LOC107787878, LOC107787883, LOC107787884, LOC107787888, LOC107787897, LOC107787898, LOC107787905, LOC107787911, LOC107787915, LOC107787916, LOC107787917, LOC107787918, LOC107787919, LOC107787925, LOC107787927, LOC107787928, LOC107787931,
LOC107787932, LOC107787933, LOC107787940, LOC107787944, LOC107787949, LOC107787950, LOC107787954, LOC107787956, LOC107787960, LOC107787963, LOC107787964, LOC107787965, LOC107787968, LOC107787971, LOC107787979, LOC107787981, LOC107787986, LOC107787987, LOC107787988, LOC107787991, LOC107787993, LOC107787994, LOC107787995, LOC107787999, LOC107788002,
LOC107788011, LOC107788012, LOC107788014, LOC107788017, LOC107788022, LOC107788034, LOC107788038, LOC107788041, LOC107788042, LOC107788045, LOC107788052, LOC107788057, LOC107788059, LOC107788060, LOC107788062, LOC107788067, LOC107788068, LOC107788070, LOC107788073, LOC107788074, LOC107788083, LOC107788086, LOC107788088, LOC107788093, LOC107788096,
LOC107788097, LOC107788099, LOC107788102, LOC107788103, LOC107788104, LOC107788114, LOC107788116, LOC107788132, LOC107788136, LOC107788137, LOC107788138, LOC107788142, LOC107788148, LOC107788149, LOC107788155, LOC107788159, LOC107788161, LOC107788163, LOC107788165, LOC107788171, LOC107788173, LOC107788178, LOC107788181, LOC107788183, LOC107788189,
LOC107788192, LOC107788193, LOC107788197, LOC107788198, LOC107788199, LOC107788200, LOC107788201, LOC107788205, LOC107788212, LOC107788219, LOC107788230, LOC107788234, LOC107788239, LOC107788240, LOC107788242, LOC107788245, LOC107788246, LOC107788253, LOC107788260, LOC107788272, LOC107788274, LOC107788275, LOC107788279, LOC107788280, LOC107788281,
LOC107788285, LOC107788291, LOC107788298, LOC107788299, LOC107788304, LOC107788305, LOC107788306, LOC107788309, LOC107788313, LOC107788314, LOC107788318, LOC107788320, LOC107788323, LOC107788325, LOC107788327, LOC107788328, LOC107788340, LOC107788343, LOC107788347, LOC107788349, LOC107788351, LOC107788363, LOC107788378, LOC107788382, LOC107788388,
LOC107788398, LOC107788402, LOC107788404, LOC107788406, LOC107788407, LOC107788408, LOC107788411, LOC107788417, LOC107788422, LOC107788427, LOC107788429, LOC107788433, LOC107788435, LOC107788436, LOC107788441, LOC107788443, LOC107788444, LOC107788448, LOC107788454, LOC107788457, LOC107788460, LOC107788463, LOC107788470, LOC107788472, LOC107788473,
LOC107788480, LOC107788482, LOC107788484, LOC107788485, LOC107788486, LOC107788488, LOC107788494, LOC107788502, LOC107788508, LOC107788510, LOC107788515, LOC107788517, LOC107788518, LOC107788524, LOC107788527, LOC107788528, LOC107788529, LOC107788535, LOC107788540, LOC107788541, LOC107788542, LOC107788543, LOC107788551, LOC107788560, LOC107788561,
LOC107788567, LOC107788571, LOC107788572, LOC107788576, LOC107788577, LOC107788578, LOC107788585, LOC107788587, LOC107788588, LOC107788593, LOC107788595, LOC107788597, LOC107788601, LOC107788603, LOC107788605, LOC107788606, LOC107788612, LOC107788615, LOC107788619, LOC107788620, LOC107788621, LOC107788622, LOC107788624, LOC107788631, LOC107788633,
LOC107788635, LOC107788641, LOC107788656, LOC107788661, LOC107788663, LOC107788664, LOC107788674, LOC107788675, LOC107788677, LOC107788678, LOC107788684, LOC107788687, LOC107788688, LOC107788693, LOC107788699, LOC107788710, LOC107788711, LOC107788718, LOC107788719, LOC107788727, LOC107788735, LOC107788744, LOC107788747, LOC107788749, LOC107788753,
LOC107788756, LOC107788760, LOC107788762, LOC107788776, LOC107788780, LOC107788781, LOC107788784, LOC107788787, LOC107788794, LOC107788796, LOC107788799, LOC107788802, LOC107788810, LOC107788814, LOC107788816, LOC107788819, LOC107788821, LOC107788826, LOC107788832, LOC107788835, LOC107788837, LOC107788838, LOC107788845, LOC107788846, LOC107788848,
LOC107788851, LOC107788868, LOC107788874, LOC107788878, LOC107788881, LOC107788882, LOC107788885, LOC107788887, LOC107788888, LOC107788892, LOC107788893, LOC107788895, LOC107788899, LOC107788900, LOC107788901, LOC107788904, LOC107788905, LOC107788911, LOC107788913, LOC107788915, LOC107788916, LOC107788917, LOC107788918, LOC107788932, LOC107788934,
LOC107788935, LOC107788937, LOC107788939, LOC107788940, LOC107788945, LOC107788946, LOC107788948, LOC107788949, LOC107788953, LOC107788959, LOC107788960, LOC107788964, LOC107788965, LOC107788966, LOC107788968, LOC107788983, LOC107788992, LOC107789002, LOC107789004, LOC107789009, LOC107789013, LOC107789014, LOC107789019, LOC107789022, LOC107789026,
LOC107789029, LOC107789042, LOC107789045, LOC107789046, LOC107789048, LOC107789050, LOC107789051, LOC107789052, LOC107789062, LOC107789064, LOC107789066, LOC107789071, LOC107789072, LOC107789079, LOC107789082, LOC107789083, LOC107789084, LOC107789086, LOC107789087, LOC107789091, LOC107789098, LOC107789099, LOC107789101, LOC107789105, LOC107789107,
LOC107789109, LOC107789110, LOC107789112, LOC107789126, LOC107789127, LOC107789128, LOC107789130, LOC107789131, LOC107789136, LOC107789139, LOC107789143, LOC107789144, LOC107789148, LOC107789149, LOC107789150, LOC107789151, LOC107789153, LOC107789154, LOC107789158, LOC107789162, LOC107789167, LOC107789172, LOC107789174, LOC107789180, LOC107789186,
LOC107789187, LOC107789188, LOC107789194, LOC107789197, LOC107789198, LOC107789199, LOC107789200, LOC107789204, LOC107789205, LOC107789206, LOC107789217, LOC107789222, LOC107789225, LOC107789228, LOC107789232, LOC107789234, LOC107789235, LOC107789250, LOC107789252, LOC107789264, LOC107789271, LOC107789272, LOC107789273, LOC107789276, LOC107789280,
LOC107789283, LOC107789285, LOC107789301, LOC107789307, LOC107789310, LOC107789311, LOC107789312, LOC107789318, LOC107789320, LOC107789323, LOC107789325, LOC107789326, LOC107789328, LOC107789331, LOC107789346, LOC107789347, LOC107789350, LOC107789353, LOC107789356, LOC107789358, LOC107789364, LOC107789365, LOC107789367, LOC107789371, LOC107789374,
LOC107789376, LOC107789377, LOC107789384, LOC107789395, LOC107789396, LOC107789397, LOC107789400, LOC107789407, LOC107789408, LOC107789414, LOC107789416, LOC107789417, LOC107789420, LOC107789421, LOC107789422, LOC107789428, LOC107789436, LOC107789443, LOC107789450, LOC107789451, LOC107789452, LOC107789455, LOC107789459, LOC107789460, LOC107789461,
LOC107789467, LOC107789474, LOC107789477, LOC107789479, LOC107789484, LOC107789489, LOC107789494, LOC107789496, LOC107789501, LOC107789505, LOC107789507, LOC107789510, LOC107789513, LOC107789522, LOC107789524, LOC107789531, LOC107789532, LOC107789534, LOC107789540, LOC107789543, LOC107789544, LOC107789547, LOC107789551, LOC107789552, LOC107789556,
LOC107789563, LOC107789564, LOC107789568, LOC107789572, LOC107789573, LOC107789583, LOC107789596, LOC107789605, LOC107789606, LOC107789610, LOC107789611, LOC107789613, LOC107789620, LOC107789621, LOC107789623, LOC107789625, LOC107789627, LOC107789630, LOC107789632, LOC107789635, LOC107789643, LOC107789648, LOC107789652, LOC107789655, LOC107789666,
LOC107789671, LOC107789681, LOC107789682, LOC107789685, LOC107789689, LOC107789691, LOC107789696, LOC107789699, LOC107789706, LOC107789708, LOC107789713, LOC107789717, LOC107789718, LOC107789719, LOC107789720, LOC107789733, LOC107789737, LOC107789741, LOC107789743, LOC107789748, LOC107789750, LOC107789754, LOC107789756, LOC107789763, LOC107789766,
LOC107789770, LOC107789771, LOC107789779, LOC107789780, LOC107789783, LOC107789785, LOC107789786, LOC107789788, LOC107789789, LOC107789790, LOC107789793, LOC107789795, LOC107789797, LOC107789800, LOC107789802, LOC107789804, LOC107789805, LOC107789809, LOC107789810, LOC107789816, LOC107789824, LOC107789825, LOC107789826, LOC107789828, LOC107789830,
LOC107789835, LOC107789852, LOC107789860, LOC107789862, LOC107789863, LOC107789864, LOC107789872, LOC107789874, LOC107789875, LOC107789876, LOC107789879, LOC107789881, LOC107789884, LOC107789885, LOC107789888, LOC107789889, LOC107789890, LOC107789895, LOC107789899, LOC107789903, LOC107789905, LOC107789907, LOC107789911, LOC107789920, LOC107789922,
LOC107789924, LOC107789925, LOC107789929, LOC107789942, LOC107789945, LOC107789953, LOC107789954, LOC107789958, LOC107789959, LOC107789961, LOC107789964, LOC107789965, LOC107789966, LOC107789972, LOC107789977, LOC107789980, LOC107789991, LOC107789994, LOC107789998, LOC107790001, LOC107790002, LOC107790004, LOC107790005, LOC107790007, LOC107790011,
LOC107790019, LOC107790025, LOC107790030, LOC107790031, LOC107790033, LOC107790042, LOC107790051, LOC107790065, LOC107790066, LOC107790072, LOC107790080, LOC107790081, LOC107790087, LOC107790088, LOC107790089, LOC107790092, LOC107790101, LOC107790121, LOC107790124, LOC107790128, LOC107790133, LOC107790136, LOC107790139, LOC107790146, LOC107790149,
LOC107790154, LOC107790155, LOC107790157, LOC107790162, LOC107790163, LOC107790164, LOC107790172, LOC107790173, LOC107790176, LOC107790177, LOC107790185, LOC107790186, LOC107790189, LOC107790191, LOC107790192, LOC107790193, LOC107790194, LOC107790198, LOC107790199, LOC107790200, LOC107790202, LOC107790211, LOC107790214, LOC107790215, LOC107790218,
LOC107790219, LOC107790229, LOC107790235, LOC107790236, LOC107790240, LOC107790254, LOC107790262, LOC107790265, LOC107790275, LOC107790291, LOC107790292, LOC107790293, LOC107790295, LOC107790296, LOC107790299, LOC107790300, LOC107790306, LOC107790308, LOC107790311, LOC107790313, LOC107790318, LOC107790319, LOC107790327, LOC107790328, LOC107790329,
LOC107790330, LOC107790337, LOC107790341, LOC107790344, LOC107790345, LOC107790346, LOC107790354, LOC107790364, LOC107790367, LOC107790370, LOC107790373, LOC107790374, LOC107790382, LOC107790383, LOC107790392, LOC107790394, LOC107790397, LOC107790401, LOC107790409, LOC107790414, LOC107790415, LOC107790416, LOC107790422, LOC107790430, LOC107790437,
LOC107790438, LOC107790442, LOC107790446, LOC107790449, LOC107790458, LOC107790462, LOC107790463, LOC107790467, LOC107790468, LOC107790470, LOC107790471, LOC107790475, LOC107790476, LOC107790480, LOC107790482, LOC107790484, LOC107790486, LOC107790488, LOC107790494, LOC107790495, LOC107790498, LOC107790501, LOC107790505, LOC107790508, LOC107790509,
LOC107790515, LOC107790522, LOC107790523, LOC107790527, LOC107790534, LOC107790537, LOC107790546, LOC107790547, LOC107790548, LOC107790554, LOC107790556, LOC107790558, LOC107790559, LOC107790566, LOC107790567, LOC107790568, LOC107790569, LOC107790571, LOC107790577, LOC107790579, LOC107790581, LOC107790583, LOC107790585, LOC107790595, LOC107790601,
LOC107790605, LOC107790606, LOC107790607, LOC107790612, LOC107790615, LOC107790620, LOC107790624, LOC107790626, LOC107790628, LOC107790629, LOC107790633, LOC107790638, LOC107790640, LOC107790641, LOC107790642, LOC107790657, LOC107790660, LOC107790671, LOC107790676, LOC107790677, LOC107790681, LOC107790683, LOC107790684, LOC107790685, LOC107790687,
LOC107790688, LOC107790697, LOC107790700, LOC107790701, LOC107790727, LOC107790734, LOC107790740, LOC107790743, LOC107790748, LOC107790751, LOC107790753, LOC107790762, LOC107790765, LOC107790769, LOC107790770, LOC107790774, LOC107790784, LOC107790785, LOC107790788, LOC107790793, LOC107790794, LOC107790796, LOC107790797, LOC107790798, LOC107790800,
LOC107790801, LOC107790804, LOC107790807, LOC107790821, LOC107790822, LOC107790823, LOC107790825, LOC107790836, LOC107790838, LOC107790839, LOC107790842, LOC107790853, LOC107790855, LOC107790858, LOC107790859, LOC107790860, LOC107790865, LOC107790868, LOC107790869, LOC107790876, LOC107790877, LOC107790878, LOC107790881, LOC107790883, LOC107790889,
LOC107790893, LOC107790904, LOC107790906, LOC107790908, LOC107790909, LOC107790914, LOC107790918, LOC107790927, LOC107790932, LOC107790934, LOC107790935, LOC107790938, LOC107790942, LOC107790944, LOC107790957, LOC107790965, LOC107790986, LOC107790989, LOC107790993, LOC107790999, LOC107791000, LOC107791001, LOC107791003, LOC107791004, LOC107791005,
LOC107791006, LOC107791007, LOC107791009, LOC107791015, LOC107791037, LOC107791038, LOC107791040, LOC107791047, LOC107791048, LOC107791052, LOC107791054, LOC107791055, LOC107791064, LOC107791065, LOC107791077, LOC107791080, LOC107791081, LOC107791087, LOC107791088, LOC107791099, LOC107791107, LOC107791110, LOC107791115, LOC107791117, LOC107791118,
LOC107791119, LOC107791123, LOC107791125, LOC107791132, LOC107791138, LOC107791141, LOC107791143, LOC107791145, LOC107791146, LOC107791147, LOC107791151, LOC107791154, LOC107791156, LOC107791160, LOC107791163, LOC107791164, LOC107791166, LOC107791167, LOC107791169, LOC107791171, LOC107791176, LOC107791182, LOC107791183, LOC107791186, LOC107791194,
LOC107791205, LOC107791206, LOC107791209, LOC107791210, LOC107791215, LOC107791216, LOC107791217, LOC107791222, LOC107791228, LOC107791229, LOC107791233, LOC107791236, LOC107791237, LOC107791244, LOC107791246, LOC107791255, LOC107791257, LOC107791261, LOC107791267, LOC107791272, LOC107791276, LOC107791281, LOC107791283, LOC107791284, LOC107791285,
LOC107791289, LOC107791297, LOC107791300, LOC107791304, LOC107791309, LOC107791311, LOC107791319, LOC107791320, LOC107791323, LOC107791324, LOC107791325, LOC107791326, LOC107791327, LOC107791331, LOC107791335, LOC107791339, LOC107791342, LOC107791344, LOC107791356, LOC107791360, LOC107791368, LOC107791378, LOC107791386, LOC107791387, LOC107791391,
LOC107791396, LOC107791397, LOC107791401, LOC107791402, LOC107791407, LOC107791410, LOC107791416, LOC107791418, LOC107791421, LOC107791428, LOC107791430, LOC107791440, LOC107791444, LOC107791446, LOC107791447, LOC107791449, LOC107791451, LOC107791452, LOC107791456, LOC107791463, LOC107791467, LOC107791469, LOC107791475, LOC107791476, LOC107791480,
LOC107791488, LOC107791492, LOC107791493, LOC107791494, LOC107791495, LOC107791497, LOC107791499, LOC107791506, LOC107791508, LOC107791516, LOC107791517, LOC107791519, LOC107791524, LOC107791528, LOC107791531, LOC107791539, LOC107791541, LOC107791545, LOC107791548, LOC107791552, LOC107791554, LOC107791557, LOC107791558, LOC107791566, LOC107791569,
LOC107791570, LOC107791571, LOC107791575, LOC107791576, LOC107791577, LOC107791578, LOC107791579, LOC107791580, LOC107791581, LOC107791590, LOC107791591, LOC107791595, LOC107791602, LOC107791608, LOC107791611, LOC107791612, LOC107791617, LOC107791619, LOC107791620, LOC107791621, LOC107791622, LOC107791623, LOC107791625, LOC107791628, LOC107791631,
LOC107791638, LOC107791641, LOC107791642, LOC107791643, LOC107791644, LOC107791649, LOC107791650, LOC107791652, LOC107791663, LOC107791665, LOC107791666, LOC107791670, LOC107791683, LOC107791685, LOC107791687, LOC107791689, LOC107791690, LOC107791694, LOC107791706, LOC107791708, LOC107791714, LOC107791721, LOC107791725, LOC107791730, LOC107791732,
LOC107791733, LOC107791735, LOC107791745, LOC107791747, LOC107791750, LOC107791751, LOC107791752, LOC107791757, LOC107791758, LOC107791759, LOC107791765, LOC107791770, LOC107791771, LOC107791774, LOC107791789, LOC107791791, LOC107791792, LOC107791793, LOC107791796, LOC107791798, LOC107791805, LOC107791809, LOC107791813, LOC107791818, LOC107791819,
LOC107791820, LOC107791825, LOC107791827, LOC107791829, LOC107791834, LOC107791841, LOC107791843, LOC107791846, LOC107791850, LOC107791852, LOC107791855, LOC107791859, LOC107791864, LOC107791866, LOC107791868, LOC107791872, LOC107791883, LOC107791894, LOC107791897, LOC107791901, LOC107791905, LOC107791906, LOC107791916, LOC107791918, LOC107791919,
LOC107791921, LOC107791923, LOC107791927, LOC107791930, LOC107791931, LOC107791932, LOC107791941, LOC107791942, LOC107791943, LOC107791944, LOC107791945, LOC107791949, LOC107791950, LOC107791951, LOC107791952, LOC107791957, LOC107791959, LOC107791960, LOC107791961, LOC107791970, LOC107791975, LOC107791976, LOC107791977, LOC107791982, LOC107791984,
LOC107791985, LOC107791988, LOC107791989, LOC107791992, LOC107792006, LOC107792009, LOC107792011, LOC107792012, LOC107792015, LOC107792020, LOC107792023, LOC107792024, LOC107792025, LOC107792026, LOC107792030, LOC107792034, LOC107792037, LOC107792038, LOC107792041, LOC107792044, LOC107792046, LOC107792050, LOC107792052, LOC107792053, LOC107792059,
LOC107792069, LOC107792070, LOC107792071, LOC107792075, LOC107792079, LOC107792081, LOC107792082, LOC107792086, LOC107792087, LOC107792088, LOC107792090, LOC107792097, LOC107792105, LOC107792107, LOC107792108, LOC107792110, LOC107792112, LOC107792113, LOC107792118, LOC107792120, LOC107792121, LOC107792127, LOC107792129, LOC107792138, LOC107792143,
LOC107792144, LOC107792145, LOC107792147, LOC107792157, LOC107792159, LOC107792165, LOC107792169, LOC107792170, LOC107792174, LOC107792184, LOC107792186, LOC107792191, LOC107792193, LOC107792199, LOC107792202, LOC107792209, LOC107792215, LOC107792222, LOC107792223, LOC107792230, LOC107792233, LOC107792236, LOC107792241, LOC107792244, LOC107792252,
LOC107792255, LOC107792256, LOC107792260, LOC107792263, LOC107792267, LOC107792281, LOC107792282, LOC107792283, LOC107792287, LOC107792293, LOC107792294, LOC107792304, LOC107792305, LOC107792311, LOC107792316, LOC107792317, LOC107792318, LOC107792319, LOC107792320, LOC107792326, LOC107792327, LOC107792342, LOC107792347, LOC107792353, LOC107792354,
LOC107792355, LOC107792369, LOC107792370, LOC107792371, LOC107792373, LOC107792375, LOC107792376, LOC107792377, LOC107792378, LOC107792380, LOC107792387, LOC107792392, LOC107792394, LOC107792395, LOC107792402, LOC107792403, LOC107792404, LOC107792409, LOC107792411, LOC107792412, LOC107792417, LOC107792427, LOC107792428, LOC107792434, LOC107792443,
LOC107792444, LOC107792447, LOC107792450, LOC107792457, LOC107792458, LOC107792460, LOC107792463, LOC107792466, LOC107792467, LOC107792468, LOC107792470, LOC107792475, LOC107792479, LOC107792481, LOC107792484, LOC107792488, LOC107792489, LOC107792491, LOC107792498, LOC107792506, LOC107792507, LOC107792508, LOC107792512, LOC107792515, LOC107792520,
LOC107792527, LOC107792534, LOC107792540, LOC107792542, LOC107792543, LOC107792548, LOC107792550, LOC107792552, LOC107792554, LOC107792567, LOC107792581, LOC107792585, LOC107792587, LOC107792588, LOC107792589, LOC107792590, LOC107792591, LOC107792601, LOC107792602, LOC107792603, LOC107792614, LOC107792615, LOC107792616, LOC107792619, LOC107792621,
LOC107792624, LOC107792626, LOC107792629, LOC107792633, LOC107792636, LOC107792647, LOC107792648, LOC107792652, LOC107792660, LOC107792662, LOC107792665, LOC107792668, LOC107792672, LOC107792676, LOC107792678, LOC107792680, LOC107792684, LOC107792688, LOC107792689, LOC107792693, LOC107792694, LOC107792698, LOC107792700, LOC107792704, LOC107792705,
LOC107792708, LOC107792709, LOC107792712, LOC107792713, LOC107792720, LOC107792721, LOC107792730, LOC107792731, LOC107792734, LOC107792735, LOC107792738, LOC107792747, LOC107792750, LOC107792751, LOC107792758, LOC107792761, LOC107792762, LOC107792768, LOC107792769, LOC107792775, LOC107792778, LOC107792780, LOC107792781, LOC107792784, LOC107792787,
LOC107792789, LOC107792799, LOC107792805, LOC107792806, LOC107792808, LOC107792809, LOC107792812, LOC107792813, LOC107792814, LOC107792817, LOC107792821, LOC107792824, LOC107792826, LOC107792830, LOC107792840, LOC107792847, LOC107792848, LOC107792859, LOC107792863, LOC107792865, LOC107792868, LOC107792870, LOC107792874, LOC107792877, LOC107792879,
LOC107792882, LOC107792883, LOC107792884, LOC107792885, LOC107792890, LOC107792893, LOC107792897, LOC107792900, LOC107792903, LOC107792917, LOC107792921, LOC107792922, LOC107792927, LOC107792932, LOC107792936, LOC107792937, LOC107792939, LOC107792946, LOC107792952, LOC107792954, LOC107792955, LOC107792956, LOC107792960, LOC107792962, LOC107792963,
LOC107792969, LOC107792971, LOC107792975, LOC107792977, LOC107792989, LOC107792993, LOC107792997, LOC107793006, LOC107793007, LOC107793010, LOC107793015, LOC107793017, LOC107793019, LOC107793023, LOC107793024, LOC107793026, LOC107793028, LOC107793032, LOC107793035, LOC107793038, LOC107793039, LOC107793040, LOC107793043, LOC107793047, LOC107793048,
LOC107793050, LOC107793058, LOC107793059, LOC107793060, LOC107793061, LOC107793068, LOC107793071, LOC107793072, LOC107793076, LOC107793085, LOC107793087, LOC107793088, LOC107793090, LOC107793091, LOC107793095, LOC107793098, LOC107793100, LOC107793107, LOC107793108, LOC107793109, LOC107793110, LOC107793111, LOC107793113, LOC107793116, LOC107793118,
LOC107793119, LOC107793122, LOC107793126, LOC107793128, LOC107793135, LOC107793137, LOC107793145, LOC107793146, LOC107793152, LOC107793153, LOC107793154, LOC107793156, LOC107793161, LOC107793165, LOC107793166, LOC107793171, LOC107793179, LOC107793180, LOC107793181, LOC107793186, LOC107793191, LOC107793192, LOC107793198, LOC107793199, LOC107793211,
LOC107793212, LOC107793216, LOC107793217, LOC107793223, LOC107793225, LOC107793228, LOC107793232, LOC107793235, LOC107793237, LOC107793243, LOC107793248, LOC107793249, LOC107793251, LOC107793256, LOC107793268, LOC107793269, LOC107793273, LOC107793276, LOC107793292, LOC107793299, LOC107793301, LOC107793304, LOC107793312, LOC107793313, LOC107793316,
LOC107793320, LOC107793321, LOC107793322, LOC107793327, LOC107793331, LOC107793335, LOC107793346, LOC107793348, LOC107793352, LOC107793360, LOC107793361, LOC107793362, LOC107793368, LOC107793376, LOC107793381, LOC107793382, LOC107793387, LOC107793394, LOC107793398, LOC107793399, LOC107793400, LOC107793402, LOC107793404, LOC107793411, LOC107793413,
LOC107793417, LOC107793423, LOC107793424, LOC107793431, LOC107793433, LOC107793435, LOC107793436, LOC107793441, LOC107793450, LOC107793452, LOC107793453, LOC107793455, LOC107793462, LOC107793464, LOC107793479, LOC107793483, LOC107793484, LOC107793486, LOC107793487, LOC107793492, LOC107793495, LOC107793502, LOC107793503, LOC107793506, LOC107793507
